Pathway: Peroxisome - Ptychodera flava
KEGG pathway pfll04146
Organism: Ptychodera flava (Eukaryotes > Animals > other Deuterostomes > Hemichordates)
Derived from the reference map by orthology, which does not show that the pathway is active here.
Class: Cellular Processes > Transport and catabolism

## Interactions and regulation (reference wiring, genes placed by orthology)
  139118420 [PEX1] is linked to 139150141 [PEX6] (relation type not given).
  139141989 [PEX7] is linked to 139137684 [PEX5] (relation type not given).
  139137684 [PEX5] is linked to 139136719 [PEX14] (relation type not given).
  139133931 [PEX13] is linked to 139136719 [PEX14] (relation type not given).

## Genes
  139131198: peroxisomal membrane protein PEX16-like isoform X1 [K13335]
  139131581: peroxisomal membrane protein PEX16-like isoform X1 [K13335]
  139131621: peroxisomal membrane protein PEX16-like isoform X1 [K13335]
  139132414: peroxisomal biogenesis factor 3-like isoform X1 [K13336]
  139116235: peroxisomal biogenesis factor 19-like isoform X1 [K13337]
  139138400: ATP-binding cassette sub-family D member 3-like [K05677; EC 7.6.2.4]
  139118420: peroxisomal ATPase PEX1-like [K13338; EC 3.6.4.-]
  139150141: peroxisomal ATPase PEX6-like [K13339; EC 3.6.4.-]
  139141989: peroxisomal targeting signal 2 receptor-like [K13341]
  139137684: peroxisomal targeting signal 1 receptor-like isoform X1 [K13342]
  139136719: peroxisomal membrane protein PEX14-like [K13343]
  139133931: peroxisomal membrane protein PEX13-like [K13344]
  139145085: peroxisome assembly protein 12-like [K13345]
  139139206: peroxisome assembly protein 10-A-like [K13346; EC 2.3.2.27]
  139137382: peroxisome biogenesis factor 2-like [K06664; EC 2.3.2.27, 2.3.2.36]
  139144961: peroxisomal membrane protein 2-like isoform X1 [K13347]
  139115781: mitochondrial inner membrane protein Mpv17-like [K13348]
  139138399: mpv17-like protein 2 [K13348]
  139123415: mpv17-like protein isoform X1 [K13349]
  139123422: mpv17-like protein [K13349]
  139140094: mpv17-like protein [K13349]
  139150818: mpv17-like protein [K13349]
  139150822: mpv17-like protein isoform X1 [K13349]
  139150893: mpv17-like protein [K13349]
  139150894: mpv17-like protein [K13349]
  139151990: mpv17-like protein [K13349]
  139151991: mpv17-like protein [K13349]
  139151992: mpv17-like protein [K13349]
  139151993: mpv17-like protein [K13349]
  139140788: peroxisomal membrane protein 4-like [K13350]
  139117278: uncharacterized protein [K13352]
  139122092: peroxisomal membrane protein 11B-like [K13352]
  139123662: peroxisomal membrane protein 11C-like [K13353]
  139144062: peroxisomal membrane protein PMP34-like [K13354]
  139148198: 2-hydroxyacyl-CoA lyase 1-like [K12261; EC 4.1.2.63]
  139121719: alpha-methylacyl-CoA racemase-like [K01796; EC 5.1.99.4]
  139121865: alpha-methylacyl-CoA racemase-like [K01796; EC 5.1.99.4]
  139135281: phytanoyl-CoA dioxygenase, peroxisomal-like [K00477; EC 1.14.11.18]
  139135282: phytanoyl-CoA dioxygenase, peroxisomal-like [K00477; EC 1.14.11.18]
  139140095: probable alpha-ketoglutarate-dependent hypophosphite dioxygenase [K00477; EC 1.14.11.18]
  139115119: peroxisomal acyl-coenzyme A oxidase 1-like [K00232; EC 1.3.3.6]
  139115120: peroxisomal acyl-coenzyme A oxidase 1-like [K00232; EC 1.3.3.6]
  139115125: peroxisomal acyl-coenzyme A oxidase 1-like [K00232; EC 1.3.3.6]
  139115139: peroxisomal acyl-coenzyme A oxidase 1-like [K00232; EC 1.3.3.6]
  139115222: peroxisomal acyl-coenzyme A oxidase 1-like isoform X1 [K00232; EC 1.3.3.6]
  139115225: peroxisomal acyl-coenzyme A oxidase 1-like [K00232; EC 1.3.3.6]
  139115226: peroxisomal acyl-coenzyme A oxidase 1-like isoform X1 [K00232; EC 1.3.3.6]
  139115227: peroxisomal acyl-coenzyme A oxidase 1-like [K00232; EC 1.3.3.6]
  139115359: peroxisomal acyl-coenzyme A oxidase 1-like [K00232; EC 1.3.3.6]
  139115361: peroxisomal acyl-coenzyme A oxidase 1-like [K00232; EC 1.3.3.6]
  139115362: peroxisomal acyl-coenzyme A oxidase 1-like [K00232; EC 1.3.3.6]
  139115479: peroxisomal acyl-coenzyme A oxidase 1-like [K00232; EC 1.3.3.6]
  139145062: peroxisomal acyl-coenzyme A oxidase 3-like [K00232; EC 1.3.3.6]
  139121170: peroxisomal multifunctional enzyme type 2-like [K12405; EC 1.1.1.-, 4.2.1.107, 4.2.1.119]
  139121172: peroxisomal multifunctional enzyme type 2-like [K12405; EC 1.1.1.-, 4.2.1.107, 4.2.1.119]
  139138906: sterol carrier protein 2-like [K08764; EC 2.3.1.176]
  139145428: bile acid-CoA:amino acid N-acyltransferase-like isoform X1 [K00659; EC 2.3.1.65, 3.1.2.27, 3.1.2.2]
  139145429: bile acid-CoA:amino acid N-acyltransferase-like [K00659; EC 2.3.1.65, 3.1.2.27, 3.1.2.2]
  139149410: bile acid-CoA:amino acid N-acyltransferase-like isoform X1 [K00659; EC 2.3.1.65, 3.1.2.27, 3.1.2.2]
  139149692: acyl-coenzyme A thioesterase 1-like isoform X1 [K00659; EC 2.3.1.65, 3.1.2.27, 3.1.2.2]
  139140821: peroxisomal bifunctional enzyme-like isoform X1 [K07514; EC 4.2.1.17, 1.1.1.35, 5.3.3.8]
  139140823: peroxisomal bifunctional enzyme-like [K07514; EC 4.2.1.17, 1.1.1.35, 5.3.3.8]
  139141290: peroxisomal bifunctional enzyme-like [K07514; EC 4.2.1.17, 1.1.1.35, 5.3.3.8]
  139128260: LOW QUALITY PROTEIN: 3-ketoacyl-CoA thiolase B, peroxisomal-like [K07513; EC 2.3.1.16]
  139140081: 3-ketoacyl-CoA thiolase B, peroxisomal-like [K07513; EC 2.3.1.16]
  139151502: peroxisomal 2,4-dienoyl-CoA reductase [(3E)-enoyl-CoA-producing]-like isoform X1 [K13237; EC 1.3.1.124]
  139149782: delta(3,5)-Delta(2,4)-dienoyl-CoA isomerase, mitochondrial-like [K12663; EC 5.3.3.21]
  139135391: ATP-binding cassette sub-family D member 2-like [K05676; EC 7.6.2.4]
  139150044: lysosomal cobalamin transporter ABCD4-like [K05678; EC 7.6.2.8]
  139119137: long-chain fatty acid transport protein 2-like [K08746; EC 6.2.1.-, 6.2.1.3]
  139119142: long-chain fatty acid transport protein 2-like [K08746; EC 6.2.1.-, 6.2.1.3]
  139119354: long-chain fatty acid transport protein 6-like [K08746; EC 6.2.1.-, 6.2.1.3]
  139121401: long-chain fatty acid transport protein 2-like [K08746; EC 6.2.1.-, 6.2.1.3]
  139121911: long-chain fatty acid transport protein 2-like [K08746; EC 6.2.1.-, 6.2.1.3]
  139119313: long-chain-fatty-acid--CoA ligase 4-like [K01897; EC 6.2.1.3]
  139122565: long-chain-fatty-acid--CoA ligase 5-like [K01897; EC 6.2.1.3]
  139122946: long-chain-fatty-acid--CoA ligase 1-like [K01897; EC 6.2.1.3]
  139123282: long-chain-fatty-acid--CoA ligase 5-like isoform X1 [K01897; EC 6.2.1.3]
  139148375: long-chain-fatty-acid--CoA ligase 6-like [K01897; EC 6.2.1.3]
  139117274: peroxisomal trans-2-enoyl-CoA reductase-like [K07753; EC 1.3.1.38]
  139117276: peroxisomal trans-2-enoyl-CoA reductase-like [K07753; EC 1.3.1.38]
  139117277: peroxisomal trans-2-enoyl-CoA reductase-like [K07753; EC 1.3.1.38]
  139148290: enoyl-CoA delta isomerase 2-like [K13239; EC 5.3.3.8]
  139148294: enoyl-CoA delta isomerase 2-like isoform X1 [K13239; EC 5.3.3.8]
  139147594: peroxisomal coenzyme A diphosphatase NUDT7-like [K17879; EC 3.6.1.77]
  139121556: NAD-capped RNA hydrolase NUDT12-like [K03426; EC 3.6.1.22]
  139123131: NAD(P)H pyrophosphatase NUDT13, mitochondrial-like [K03426; EC 3.6.1.22]
  139143297: acyl-coenzyme A diphosphatase NUDT19-like isoform X1 [K13355; EC 3.6.1.77]
  139143301: acyl-coenzyme A diphosphatase NUDT19-like [K13355; EC 3.6.1.77]
  139143988: acyl-coenzyme A diphosphatase NUDT19-like [K13355; EC 3.6.1.77]
  139147555: acyl-coenzyme A diphosphatase NUDT19-like [K13355; EC 3.6.1.77]
  139147557: acyl-coenzyme A diphosphatase NUDT19-like [K13355; EC 3.6.1.77]
  139148092: acyl-coenzyme A diphosphatase NUDT19-like [K13355; EC 3.6.1.77]
  139148345: acyl-coenzyme A thioesterase 8-like isoform X1 [K11992; EC 3.1.2.27]
  139148347: acyl-coenzyme A thioesterase 8-like [K11992; EC 3.1.2.27]
  139114060: carnitine O-acetyltransferase-like isoform X1 [K00624; EC 2.3.1.7]
  139114061: carnitine O-acetyltransferase-like isoform X1 [K00624; EC 2.3.1.7]
  139114876: carnitine O-acetyltransferase-like [K00624; EC 2.3.1.7]
  139114981: carnitine O-acetyltransferase-like [K00624; EC 2.3.1.7]
  139141063: peroxisomal carnitine O-octanoyltransferase-like [K05940; EC 2.3.1.137]
  139141065: peroxisomal carnitine O-octanoyltransferase-like [K05940; EC 2.3.1.137]
  139141112: peroxisomal carnitine O-octanoyltransferase-like isoform X1 [K05940; EC 2.3.1.137]
  139141161: peroxisomal carnitine O-octanoyltransferase-like [K05940; EC 2.3.1.137]
  139141164: peroxisomal carnitine O-octanoyltransferase-like [K05940; EC 2.3.1.137]
  139142256: malonyl-CoA decarboxylase, mitochondrial-like [K01578; EC 4.1.1.9]
  139149378: dihydroxyacetone phosphate acyltransferase-like [K00649; EC 2.3.1.42]
  139116971: LOW QUALITY PROTEIN: alkyldihydroxyacetonephosphate synthase, peroxisomal-like [K00803; EC 2.5.1.26]
  139139835: fatty acyl-CoA reductase 1-like isoform X1 [K13356; EC 1.2.1.84]
  139123044: mevalonate kinase-like [K00869; EC 2.7.1.36]
  139121303: phosphomevalonate kinase-like [K13273; EC 2.7.4.2]
  139136573: alanine--glyoxylate aminotransferase-like isoform X1 [K00830; EC 2.6.1.44, 2.6.1.45, 2.6.1.51]
  139131938: D-aspartate oxidase-like isoform X1 [K00272; EC 1.4.3.1]
  139132409: D-aspartate oxidase-like isoform X1 [K00272; EC 1.4.3.1]
  139133008: D-aspartate oxidase-like [K00272; EC 1.4.3.1]
  139133011: D-aspartate oxidase-like [K00272; EC 1.4.3.1]
  139133013: D-aspartate oxidase-like isoform X1 [K00272; EC 1.4.3.1]
  139133015: D-aspartate oxidase-like [K00272; EC 1.4.3.1]
  139144869: D-aspartate oxidase-like [K00272; EC 1.4.3.1]
  139117504: LOW QUALITY PROTEIN: isocitrate dehydrogenase [NADP], mitochondrial-like [K00031; EC 1.1.1.42]
  139117728: LOW QUALITY PROTEIN: isocitrate dehydrogenase [NADP], mitochondrial-like [K00031; EC 1.1.1.42]
  139140930: LOW QUALITY PROTEIN: isocitrate dehydrogenase [NADP] cytoplasmic-like [K00031; EC 1.1.1.42]
  139140942: isocitrate dehydrogenase [NADP] cytoplasmic-like isoform X1 [K00031; EC 1.1.1.42]
  139118442: peroxisomal N(1)-acetyl-spermine/spermidine oxidase-like [K00308; EC 1.5.3.13]
  139144680: peroxisomal sarcosine oxidase-like isoform X1 [K00306; EC 1.5.3.1, 1.5.3.7]
  139144681: peroxisomal sarcosine oxidase-like [K00306; EC 1.5.3.1, 1.5.3.7]
  139144744: peroxisomal sarcosine oxidase-like [K00306; EC 1.5.3.1, 1.5.3.7]
  139115073: hydroxymethylglutaryl-CoA lyase, mitochondrial-like isoform X1 [K01640; EC 4.1.3.4]
  139117555: 2-Hydroxyacid oxidase 1-like [K11517; EC 1.1.3.15]
  139117557: 2-Hydroxyacid oxidase 1-like [K11517; EC 1.1.3.15]
  139117561: 2-Hydroxyacid oxidase 1-like [K11517; EC 1.1.3.15]
  139131829: 2-Hydroxyacid oxidase 2-like isoform X1 [K11517; EC 1.1.3.15]
  139131830: 2-Hydroxyacid oxidase 2-like isoform X1 [K11517; EC 1.1.3.15]
  139132103: 2-Hydroxyacid oxidase 1-like [K11517; EC 1.1.3.15]
  139132104: uncharacterized protein [K11517; EC 1.1.3.15]
  139136747: 2-Hydroxyacid oxidase 2-like [K11517; EC 1.1.3.15]
  139140567: 2-Hydroxyacid oxidase 2-like isoform X1 [K11517; EC 1.1.3.15]
  139140569: 2-Hydroxyacid oxidase 2-like [K11517; EC 1.1.3.15]
  139140570: 2-Hydroxyacid oxidase 1-like [K11517; EC 1.1.3.15]
  139140573: uncharacterized protein [K11517; EC 1.1.3.15]
  139140574: uncharacterized protein [K11517; EC 1.1.3.15]
  139140685: 2-Hydroxyacid oxidase 2-like [K11517; EC 1.1.3.15]
  139140695: 2-Hydroxyacid oxidase 2-like isoform X1 [K11517; EC 1.1.3.15]
  139140703: 2-Hydroxyacid oxidase 2-like isoform X1 [K11517; EC 1.1.3.15]
  139140704: 2-Hydroxyacid oxidase 2-like isoform X1 [K11517; EC 1.1.3.15]
  139140705: 2-Hydroxyacid oxidase 2-like [K11517; EC 1.1.3.15]
  139140706: 2-Hydroxyacid oxidase 1-like [K11517; EC 1.1.3.15]
  139140707: 2-Hydroxyacid oxidase 2-like isoform X1 [K11517; EC 1.1.3.15]
  139140711: 2-Hydroxyacid oxidase 1-like [K11517; EC 1.1.3.15]
  139140713: 2-Hydroxyacid oxidase 2-like [K11517; EC 1.1.3.15]
  139140810: 2-Hydroxyacid oxidase 2-like [K11517; EC 1.1.3.15]
  139140811: 2-Hydroxyacid oxidase 1-like [K11517; EC 1.1.3.15]
  139140812: 2-Hydroxyacid oxidase 1-like [K11517; EC 1.1.3.15]
  139140871: uncharacterized protein isoform X1 [K11517; EC 1.1.3.15]
  139141276: 2-Hydroxyacid oxidase 1-like [K11517; EC 1.1.3.15]
  139141277: 2-Hydroxyacid oxidase 1-like [K11517; EC 1.1.3.15]
  139142686: 2-Hydroxyacid oxidase 1-like [K11517; EC 1.1.3.15]
  139143212: 2-Hydroxyacid oxidase 1-like isoform X1 [K11517; EC 1.1.3.15]
  139143308: uncharacterized protein isoform X1 [K11517; EC 1.1.3.15]
  139143310: 2-Hydroxyacid oxidase 2-like [K11517; EC 1.1.3.15]
  139143311: 2-Hydroxyacid oxidase 2-like [K11517; EC 1.1.3.15]
  139143312: 2-Hydroxyacid oxidase 2-like isoform X1 [K11517; EC 1.1.3.15]
  139143313: uncharacterized protein [K11517; EC 1.1.3.15]
  139143314: 2-Hydroxyacid oxidase 2-like [K11517; EC 1.1.3.15]
  139143316: uncharacterized protein [K11517; EC 1.1.3.15]
  139143317: 2-Hydroxyacid oxidase 2-like [K11517; EC 1.1.3.15]
  139143319: 2-Hydroxyacid oxidase 2-like [K11517; EC 1.1.3.15]
  139143320: 2-Hydroxyacid oxidase 2-like isoform X1 [K11517; EC 1.1.3.15]
  139143321: 2-Hydroxyacid oxidase 2-like [K11517; EC 1.1.3.15]
  139143682: 2-Hydroxyacid oxidase 2-like [K11517; EC 1.1.3.15]
  139121860: catalase-like [K03781; EC 1.11.1.6]
  139149524: peroxiredoxin-5, mitochondrial-like [K11187; EC 1.11.1.24]
  139123095: uncharacterized protein [K04565; EC 1.15.1.1]
  139123239: superoxide dismutase [Cu-Zn]-like [K04565; EC 1.15.1.1]
  139135522: uncharacterized protein [K04565; EC 1.15.1.1]
  139141858: superoxide dismutase [Cu-Zn]-like [K04565; EC 1.15.1.1]
  139142738: superoxide dismutase [Mn], mitochondrial-like [K04564; EC 1.15.1.1]
  139144024: superoxide dismutase [Mn/Fe]-like [K04564; EC 1.15.1.1]
  139138920: peroxiredoxin-like [K13279; EC 1.11.1.24]
  139132007: bifunctional epoxide hydrolase 2-like [K08726; EC 3.3.2.10, 3.1.3.76]
  139132008: bifunctional epoxide hydrolase 2-like [K08726; EC 3.3.2.10, 3.1.3.76]
  139132013: bifunctional epoxide hydrolase 2-like [K08726; EC 3.3.2.10, 3.1.3.76]
  139137523: glutathione S-transferase kappa 1-like isoform X1 [K13299; EC 2.5.1.18]
  139137529: glutathione S-transferase kappa 1-like [K13299; EC 2.5.1.18]
  139137536: glutathione S-transferase kappa 1-like [K13299; EC 2.5.1.18]
  139137537: glutathione S-transferase kappa 1-like isoform X1 [K13299; EC 2.5.1.18]
  139137538: glutathione S-transferase kappa 1-like [K13299; EC 2.5.1.18]
  139122222: xanthine dehydrogenase/oxidase-like [K00106; EC 1.17.1.4, 1.17.3.2]
  139137402: xanthine dehydrogenase/oxidase-like [K00106; EC 1.17.1.4, 1.17.3.2]
  139140457: xanthine dehydrogenase/oxidase-like [K00106; EC 1.17.1.4, 1.17.3.2]
  139145413: xanthine dehydrogenase/oxidase-like [K00106; EC 1.17.1.4, 1.17.3.2]
  139145418: xanthine dehydrogenase/oxidase-like [K00106; EC 1.17.1.4, 1.17.3.2]
  139148840: xanthine dehydrogenase/oxidase-like [K00106; EC 1.17.1.4, 1.17.3.2]
  139150001: xanthine dehydrogenase/oxidase-like [K00106; EC 1.17.1.4, 1.17.3.2]
  139150288: xanthine dehydrogenase/oxidase-like [K00106; EC 1.17.1.4, 1.17.3.2]
  139151816: xanthine dehydrogenase/oxidase-like [K00106; EC 1.17.1.4, 1.17.3.2]
  139151845: xanthine dehydrogenase/oxidase-like [K00106; EC 1.17.1.4, 1.17.3.2]
  139151848: xanthine dehydrogenase/oxidase-like [K00106; EC 1.17.1.4, 1.17.3.2]
  139119121: 3-oxoacyl-[acyl-carrier-protein] reductase FabG-like [K11147; EC 1.1.-.-]
  139127629: dehydrogenase/reductase SDR family member 4-like [K11147; EC 1.1.-.-]
  139127641: dehydrogenase/reductase SDR family member 4-like [K11147; EC 1.1.-.-]
  139127645: dehydrogenase/reductase SDR family member 4-like [K11147; EC 1.1.-.-]
  139127646: dehydrogenase/reductase SDR family member 4-like [K11147; EC 1.1.-.-]
  139127647: dehydrogenase/reductase SDR family member 4-like [K11147; EC 1.1.-.-]
  139127658: dehydrogenase/reductase SDR family member 4-like [K11147; EC 1.1.-.-]
  139127660: dehydrogenase/reductase SDR family member 4-like [K11147; EC 1.1.-.-]
  139127668: dehydrogenase/reductase SDR family member 4-like [K11147; EC 1.1.-.-]
  139127670: dehydrogenase/reductase SDR family member 4-like [K11147; EC 1.1.-.-]
  139127673: dehydrogenase/reductase SDR family member 4-like [K11147; EC 1.1.-.-]
  139139698: dehydrogenase/reductase SDR family member 4-like [K11147; EC 1.1.-.-]
  139139935: dehydrogenase/reductase SDR family member 4-like [K11147; EC 1.1.-.-]
  139139967: dehydrogenase/reductase SDR family member 4-like [K11147; EC 1.1.-.-]
  139139968: dehydrogenase/reductase SDR family member 4-like isoform X1 [K11147; EC 1.1.-.-]
  139147111: dehydrogenase/reductase SDR family member 4-like [K11147; EC 1.1.-.-]
  139121748
  139121749
  139121750
  139121751
  139121754
  139121756
  139139974
